Organism: Phyllostachys edulis
Source: MapMan bin assignment (PLAZA 5.0)

Synthase (5):
PH02Gene00158, PH02Gene08227, PH02Gene26754, PH02Gene34273, PH02Gene40144

Synthase (2):
PH02Gene01485, PH02Gene03342

MapMan bin: Carbohydrate metabolism > nucleotide sugar biosynthesis > nucleotide rhamnose biosynthesis
Identifier: 3.13.6
Parent bin: Carbohydrate metabolism > nucleotide sugar biosynthesis
Child terms with annotated genes: Carbohydrate metabolism > nucleotide sugar biosynthesis > nucleotide rhamnose biosynthesis > UDP-L-rhamnose synthase (RHM) (5); Carbohydrate metabolism > nucleotide sugar biosynthesis > nucleotide rhamnose biosynthesis > dTDP-rhamnose synthase (NRS-ER) (2)
